(R)-pantothenate biosynthesis in Microbispora rosea

Class: Cofactor biosynthesis. Proteins placed by automatic annotation (unreviewed entries).

Sub-pathway: (R)-pantoate from 3-methyl-2-oxobutanoate
Step 1 of 2: 3-methyl-2-oxobutanoate hydroxymethyltransferase (EC 2.1.2.11). Genes: panB (SAMN05421833_101127, A0A1N6QUG3)
  (6R)-5,10-methylene-5,6,7,8-tetrahydrofolate + 3-methyl-2-oxobutanoate + H2O = 2-dehydropantoate + (6S)-5,6,7,8-tetrahydrofolate [RHEA:11824]

Sub-pathway: beta-alanine from L-aspartate
Step 1 of 1: aspartate 1-decarboxylase (EC 4.1.1.11). Genes: panD (SAMN05421833_13568, A0A1N7H1J0)
  L-aspartate + H(+) = beta-alanine + CO2 [RHEA:19497]

Sub-pathway: (R)-pantothenate from (R)-pantoate and beta-alanine
Step 1 of 1: pantoate--beta-alanine ligase (AMP-forming) (EC 6.3.2.1). Genes: panC (SAMN05421833_12216, A0A1N7FH98)
  (R)-pantoate + beta-alanine + ATP = (R)-pantothenate + AMP + diphosphate + H(+) [RHEA:10912]
